4-amino-2-methyl-5-diphosphomethylpyrimidine biosynthesis

Organism: Fragaria vesca subsp. Vesca
Source: Fvesca_vescaCyc enzyme list, placed on PMN pathways by enzyme name (computationally predicted pathway/genome database)

Identifier: PWY-6890
Synonyms: HMP-PP biosynthesis
Pathway class: 4-amino-2-methyl-5-diphosphomethylpyrimidine biosynthesis
Part of: superpathway of thiamine diphosphate biosynthesis III (eukaryotes)
Linked pathways: 5-amino-1-(5-phospho-β-D-ribosyl)imidazole -> 5-Aminoimidazole Ribonucleotide Biosynthesis; 4-amino-2-methyl-5-(diphosphooxymethyl)pyrimidine -> thiamine diphosphate biosynthesis I (E. coli); 5-amino-1-(5-phospho-β-D-ribosyl)imidazole -> 5-aminoimidazole ribonucleotide biosynthesis I -> 5-aminoimidazole ribonucleotide biosynthesis II; 4-amino-2-methyl-5-(diphosphooxymethyl)pyrimidine -> thiamine diphosphate biosynthesis I (E. coli)
Evidence in the reference record: experimental

Summary (from the reference record of this pathway):
General Background Thiamin diphosphate, also known as vitamin B1, is known to play a fundamental role in energy metabolism. It is an essential cofactor for a variety of enzymes such as transketolase, pyruvate dehydrogenase, pyruvate decarboxylase, and α-ketoglutarate dehydrogenase [PMID 15326535]. Its discovery followed from the original early research on the anti-beriberi factor found in rice bran. Beriberi, a neurological disease, was particularly prevalent in Asia, where the refining of rice resulted in the removal of the thiamin-containing husk. Thiamin is synthesized de novo by microorganisms, plants and some lower eukaryotes (e.g. Plasmodium), but not by higher eukaryotes, which must obtain it through their diet. Thiamin biosynthesis is composed of the separate formation of the pyrimidine and thiazole moieties, which are subsequently coupled to form thiamine phosphate (see for example thiamine diphosphate biosynthesis II (Bacillus)). About This Pathway This pathway describes the synthesis of the pyrimidine moiety of thiamin. Starting with 5-amino-1-(5-phospho-β-D-ribosyl)imidazole, an intermdiate in purine biosynthesis, two enzymatic steps, catalyzed by ThiC and ThiD, produce 4-amino-2-methyl-5-(diphosphomethyl)pyrimidine. The first reaction is one of the most complicated rearrangement reactions known. The ThiC enzyme belongs to the radical SAM family, all members of which utilize S-adenosyl-L-methionine (SAM) to generate an 5'-deoxyadenosyl radical that in turn serves as an oxidant for a wide variety of enzymatic reactions [PMID 18953358]. The first stage of catalysis is the reduction of SAM to produce L-methionine and a 5-deoxyadenosyl radical, which is generated at the active site. The radical reacts directly with the substrate to catalyze a complex rearrangement reaction that includes two iterative hydrogen atom abstractions (which necessitates the regeneration of the radical following the first abstraction). C1' and C3' of the substrate, which are not inorporated into the product, are converted to formate and carbon monoxide, respectively [PMID 20886485]. The second enzyme, ThiD, is a simple kinase. It is a bifunctional enzyme, and can also phosphorylate 4-amino-2-methyl-5-pyrimidinemethanol, as a part of a thiamin salvage pathway (see thiamine salvage II) [PMID 14973012].

Reactions in order:
1. S-adenosyl-L-methionine + 5-amino-1-(5-phospho-β-D-ribosyl)imidazole => 4-amino-2-methyl-5-(phosphooxymethyl)pyrimidine + 5'-deoxyadenosine + L-methionine + formate + carbon monoxide + 3 H+ (EC 4.1.99.17; PYRIMSYN1-RXN)
   enzyme: phosphomethylpyrimidine synthase, encoded by FvH4_3g38200
2. 4-amino-2-methyl-5-(phosphooxymethyl)pyrimidine + ATP => 4-amino-2-methyl-5-(diphosphooxymethyl)pyrimidine + ADP (EC 2.7.4.7; PYRIMSYN3-RXN)
   enzyme: phosphomethylpyrimidine kinase, encoded by FvH4_5g28860

Genes (2): FvH4_3g38200, FvH4_5g28860
